Pathway: Circadian rhythm - fly - Anastrepha ludens (Mexican fruit fly)
KEGG pathway alud04711
Organism: Anastrepha ludens (Mexican fruit fly) (Eukaryotes > Animals > Insects > Diptera)
Projected from a reference pathway through KEGG orthologs, so not all of it need apply to this organism.
Class: Organismal Systems > Environmental adaptation

Interactions and regulation (reference wiring, genes placed by orthology):
- The complex of dco + Bdbt phosphorylates per.
- per activates the complex of tim + dco + per.
- The complex of tim + dco + per changes state to the complex of dco + per + tim.
- The complex of dco + per + tim changes state to the complex of dco + per.
- The complex of dco + per inhibits the complex of 128861992 [ARNTL] + Clk.
- The complex of 128861992 [ARNTL] + Clk induces expression of per, cwo, vri, Pdp1 and tim.
- Pdp1 induces expression of Clk and 128861992 [ARNTL].
- vri represses expression of Clk and 128861992 [ARNTL].
- tim activates the complex of tim + dco + per.
- The complex of Lsm12a + 128862145 [ATXN2] + 128859237 [TYF] indirectly activates per.
- sgg phosphorylates tim.

Genes:
- dco (128854767): discs overgrown protein kinase [K08960; EC 2.7.11.1]
- Bdbt (128871856): uncharacterized protein LOC128871856 [K27238]
- per (128857133): period circadian protein [K02633]
- Lsm12a (128858502): LSM12 homolog A [K23643]
- 128862145: ataxin-2 homolog [K23625]
- 128859237: serine-rich adhesin for platelets isoform X1 [K23644]
- tim (128864548): protein timeless isoform X1 [K12074]
- Clk (128859738): circadian locomoter output cycles protein kaput [K02223; EC 2.3.1.48]
- 128861992: protein cycle [K02296]
- cwo (128855198): transcription factor cwo isoform X1 [K27237]
- vri (128865434): nuclear transcription factor Y subunit alpha isoform X1 [K12114]
- Pdp1 (128861567): LIM and SH3 domain protein Lasp isoform X1 [K09057]
- sgg (128859184): protein kinase 3 isoform X1 [K03083; EC 2.7.11.26]
